Organism: Oryza sativa ssp. indica
Source: MapMan bin assignment (PLAZA 5.0)

Genes assigned to this bin (2):
- OsR498G0408693600.01
- OsR498G0409358600.01

MapMan bin: Phytohormone action > auxin > transport > auxin efflux transporter (ABCB19)
Identifier: 11.2.4.3
Parent bin: Phytohormone action > auxin > transport
